A KEGG organism pathway
Organism: Halogeometricum borinquense (Prokaryotes > Archaea > Methanobacteriota > Halogeometricum)
Genes are placed on KEGG's reference pathway by orthology. The organism may not use every step.

## Reaction sequence 1
1. 3-Methyl-2-oxobutanoic acid => 2-Dehydropantoate. 5,10-Methylenetetrahydrofolate + 3-Methyl-2-oxobutanoic acid + H2O <=> Tetrahydrofolate + 2-Dehydropantoate (R01226, EC 2.1.2.11). Catalysed by 3-methyl-2-oxobutanoate hydroxymethyltransferase: Hbor_11590.
2. 2-Dehydropantoate <=> (R)-Pantoate. (R)-Pantoate + NADP+ <=> 2-Dehydropantoate + NADPH + H+ (R02472, EC 1.1.1.169). Catalysed by 2-dehydropantoate 2-reductase: Hbor_01580.
3. (R)-Pantoate => (R)-4-Phosphopantoate. ATP + (R)-Pantoate <=> ADP + (R)-4-Phosphopantoate (R09378, EC 2.7.1.169). Catalysed by pantoate kinase: Hbor_04760, Hbor_25420.
4. (R)-4-Phosphopantoate => D-4'-Phosphopantothenate. ATP + (R)-4-Phosphopantoate + beta-Alanine <=> AMP + Diphosphate + D-4'-Phosphopantothenate (R09379, EC 6.3.2.36). Catalysed by 4-phosphopantoate---beta-alanine ligase: Hbor_25430.
5. D-4'-Phosphopantothenate => (R)-4'-Phosphopantothenoyl-L-cysteine. CTP + D-4'-Phosphopantothenate + L-Cysteine <=> CMP + Diphosphate + (R)-4'-Phosphopantothenoyl-L-cysteine (R04231, EC 6.3.2.5). Catalysed by phosphopantothenoylcysteine decarboxylase / phosphopantothenate---cysteine ligase: Hbor_22470.
6. (R)-4'-Phosphopantothenoyl-L-cysteine => Pantetheine 4'-phosphate. (R)-4'-Phosphopantothenoyl-L-cysteine <=> Pantetheine 4'-phosphate + CO2 (R03269, EC 4.1.1.36). Catalysed by phosphopantothenoylcysteine decarboxylase / phosphopantothenate---cysteine ligase: Hbor_22470.
7. Pantetheine 4'-phosphate <=> Dephospho-CoA. ATP + Pantetheine 4'-phosphate <=> Diphosphate + Dephospho-CoA (R03035, EC 2.7.7.3). Catalysed by pantetheine-phosphate adenylyltransferase: Hbor_15470, Hbor_39360.
8. Dephospho-CoA => CoA. GTP + Dephospho-CoA <=> GDP + CoA (R12608, EC 2.7.1.237). Catalysed by GTP-dependent dephospho-CoA kinase: Hbor_05020.

## Reaction sequence 2 (genes listed for only part of it)
1. L-Valine <=> 3-Methyl-2-oxobutanoic acid. L-Valine + 2-Oxoglutarate <=> 3-Methyl-2-oxobutanoic acid + L-Glutamate (R01214, EC 2.6.1.42). Catalysed by branched-chain amino acid aminotransferase: Hbor_25080, Hbor_28430.
2. 3-Methyl-2-oxobutanoic acid => 2-Dehydropantoate. Reaction R01226 (Hbor_11590), as in step 1 of reaction sequence 1.
3. 2-Dehydropantoate <=> (R)-Pantoate. Reaction R02472 (Hbor_01580), as in step 2 of reaction sequence 1.
4. New starting compound: L-Aspartate => beta-Alanine. L-Aspartate <=> beta-Alanine + CO2 (R00489, EC 4.1.1.11). Catalysed by tyrosine decarboxylase / aspartate 1-decarboxylase: Hbor_24050.
5. (R)-Pantoate + beta-Alanine => Pantothenate. Reaction R02473. No gene is listed for this step.

## Further reactions
  3-Aminopropanal => beta-Alanine. 3-Aminopropanal + NAD+ + H2O <=> beta-Alanine + NADH + H+ (R00904, EC 1.2.1.3). Catalysed by aldehyde dehydrogenase (NAD+): Hbor_20540, Hbor_35500, Hbor_36330, Hbor_38310.
  CoA + Apo-[acyl-carrier protein] => Acyl-carrier protein + Adenosine 3',5'-bisphosphate. CoA + Apo-[acyl-carrier protein] <=> Adenosine 3',5'-bisphosphate + Acyl-carrier protein (R01625, EC 2.7.8.7). Catalysed by holo-[acyl-carrier protein] synthase: Hbor_10500.
  Pyruvate => (S)-2-Acetolactate. (S)-2-Acetolactate + CO2 <=> 2 Pyruvate (R00226, EC 2.2.1.6). Catalysed by acetolactate synthase I/II/III large subunit: Hbor_17300, Hbor_35190; acetolactate synthase I/III small subunit: Hbor_17310.
  (S)-2-Acetolactate => (R)-2,3-Dihydroxy-3-methylbutanoate. (R)-2,3-Dihydroxy-3-methylbutanoate + NADP+ <=> (S)-2-Acetolactate + NADPH + H+ (R04439, EC 1.1.1.86). Catalysed by ketol-acid reductoisomerase: Hbor_17320.
  (R)-2,3-Dihydroxy-3-methylbutanoate => 3-Methyl-2-oxobutanoic acid. (R)-2,3-Dihydroxy-3-methylbutanoate <=> 3-Methyl-2-oxobutanoic acid + H2O (R04441, EC 4.2.1.9). Catalysed by dihydroxy-acid dehydratase: Hbor_09290.

Name of this pathway: Pantothenate and CoA biosynthesis - Halogeometricum borinquense
KEGG pathway hbo00770
Class: Metabolism > Metabolism of cofactors and vitamins

## Modules complete in this genome
  Valine/isoleucine biosynthesis, pyruvate => valine / 2-oxobutanoate => isoleucine (M00019)
  Coenzyme A biosynthesis, archaea, 2-oxoisovalerate => 4-phosphopantoate => CoA (M00914)
